Coenzyme A biosynthesis in Streptomyces phyllanthi

Class: Cofactor biosynthesis. Proteins placed by automatic annotation (unreviewed entries).

Sub-pathway: CoA from (R)-pantothenate
Step 1 of 5: pantothenate kinase (EC 2.7.1.33). Genes: coaA (FNH04_28220, A0A5N8WA22), coaX (FNH04_32730, A0A5N8WBJ3)
  (R)-pantothenate + ATP = (R)-4'-phosphopantothenate + ADP + H(+) [RHEA:16373]
Step 3 of 5: phosphopantothenoylcysteine decarboxylase (EC 4.1.1.36); phosphopantothenate--cysteine ligase (CTP) (EC 6.3.2.5). Genes: coaBC (FNH04_20800, A0A5N8W5R6)
  N-[(R)-4-phosphopantothenoyl]-L-cysteine + H(+) = (R)-4'-phosphopantetheine + CO2 [RHEA:16793]
  (R)-4'-phosphopantothenate + L-cysteine + CTP = N-[(R)-4-phosphopantothenoyl]-L-cysteine + CMP + diphosphate + H(+) [RHEA:19397]
Step 4 of 5: pantetheine-phosphate adenylyltransferase (EC 2.7.7.3). Genes: coaD (FNH04_13985, A0A5N8W0E2)
  (R)-4'-phosphopantetheine + ATP + H(+) = 3'-dephospho-CoA + diphosphate [RHEA:19801]
Step 5 of 5: dephospho-CoA kinase (EC 2.7.1.24). Genes: coaE (FNH04_26705, A0A5N8WB65)
  3'-dephospho-CoA + ATP = ADP + CoA + H(+) [RHEA:18245]
